Organism: cyanobacterium endosymbiont of Rhopalodia gibberula, genome GCF_003574135.1 (Cyanobacteriota); 9 of 11 orthologous groups of one pathway present.

- IlvB, Acetolactate synthase large subunit (COG0028; EC 2.2.1.6): RGRSB_RS01085 (WP_119259462.1, 556 aa), RGRSB_RS03615 (WP_119259875.1, 619 aa)
  2 pyruvate + H(+) = (2S)-2-acetolactate + CO2
- IlvH, Acetolactate synthase small subunit (COG0440; EC 2.2.1.6): RGRSB_RS02710 (WP_119259734.1, 176 aa)
  2 pyruvate + H(+) = (2S)-2-acetolactate + CO2
- IlvC, Ketol-acid reductoisomerase (COG0059; EC 1.1.1.86): RGRSB_RS03425 (WP_119259845.1, 331 aa)
  (1) (2R)-2,3-dihydroxy-3-methylbutanoate + NADP(+) = (2S)-2-acetolactate + NADPH + H(+). (2) (2R,3R)-2,3-dihydroxy-3-methylpentanoate + NADP(+) = (S)-2-ethyl-2-hydroxy-3-oxobutanoate + NADPH + H(+)
- IlvD, Dihydroxyacid dehydratase (COG0129; EC 4.2.1.9): RGRSB_RS07020 (WP_119260429.1, 561 aa)
  (2R)-2,3-dihydroxy-3-methylbutanoate = 3-methyl-2-oxobutanoate + H2O
- LeuA, Isopropylmalate synthase (COG0119; EC 2.3.3.13): RGRSB_RS06625 (WP_119260369.1, 542 aa), RGRSB_RS07705 (WP_119260538.1, 377 aa), RGRSB_RS09310 (WP_119260810.1, 532 aa)
  3-methyl-2-oxobutanoate + acetyl-CoA + H2O = (2S)-2-isopropylmalate + CoA + H(+)
- LeuC, 3-isopropylmalate dehydratase large subunit (COG0065; EC 4.2.1.33): RGRSB_RS08785 (WP_119260720.1, 468 aa)
  (2R,3S)-3-isopropylmalate = (2S)-2-isopropylmalate
- LeuD, 3-isopropylmalate dehydratase small subunit (COG0066; EC 4.2.1.33): RGRSB_RS03685 (WP_119259888.1, 197 aa)
  (2R,3S)-3-isopropylmalate = (2S)-2-isopropylmalate
- IlvE, Branched-chain amino acid aminotransferase (COG0115; EC 2.6.1.42): RGRSB_RS01555 (WP_119259539.1, 303 aa)
  L-leucine + 2-oxoglutarate = 4-methyl-2-oxopentanoate + L-glutamate
- AspB, Alanine aminotransferase (COG0436; EC 2.6.1.2): RGRSB_RS02835 (WP_119259755.1, 395 aa), RGRSB_RS03635 (WP_119259879.1, 388 aa), RGRSB_RS05090 (WP_119260118.1, 411 aa)
  L-alanine + 2-oxoglutarate = pyruvate + L-glutamate
Not found in this genome: IlvA (COG1171), TyrB (COG1448)

Pathway or system: Isoleucine, leucine, valine biosynthesis.
